Tetrahydrofolate biosynthesis in Granulicella sibirica

Class: Cofactor biosynthesis. Proteins placed by automatic annotation (unreviewed entries).

Sub-pathway: 7,8-dihydrofolate from 2-amino-4-hydroxy-6-hydroxymethyl-7,8-dihydropteridine diphosphate and 4-aminobenzoate
Step 1 of 2: dihydropteroate synthase (EC 2.5.1.15). Genes: GRAN_1983 (A0A4Q0T4R8)
  (7,8-dihydropterin-6-yl)methyl diphosphate + 4-aminobenzoate = 7,8-dihydropteroate + diphosphate [RHEA:19949]

Not placed at a step:
Other members. Genes: GRAN_1881 (A0A4Q0TAA6)
